Organism: Cenchrus purpureus
Source: MapMan bin assignment (PLAZA 5.0)

Genes assigned to this bin (4):
GWHGAORA018121, GWHGAORA026261, GWHGAORA052420, GWHGAORA054509

MapMan bin: Vesicle trafficking > post-Golgi trafficking > vesicle tethering > RAB-GTPase activities > F-class RAB GTPase
Identifier: 22.3.4.1.6
Parent bin: Vesicle trafficking > post-Golgi trafficking > vesicle tethering > RAB-GTPase activities
